Organism: Vanilla planifolia
Source: MapMan bin assignment (PLAZA 5.0)

Genes assigned to this bin (4):
HPP92_003845, HPP92_017804, HPP92_018843, HPP92_018901

MapMan bin: Secondary metabolism > terpenoids > mevalonate pathway > 3-hydroxy-3-methylglutaryl-CoA reductase
Identifier: 9.1.1.3
Parent bin: Secondary metabolism > terpenoids > mevalonate pathway
